Pathway: Integrated stress response (ISR) signaling pathway - Mesorhizobium maamorense
KEGG pathway meor04156
Organism: Mesorhizobium maamorense (Prokaryotes > Bacteria > Alphaproteobacteria > Mesorhizobium)
Projected from a reference pathway through KEGG orthologs, so not all of it need apply to this organism.
Only part of this genome's gene assignments is listed here.
Class: Cellular Processes > Cell growth and death

## Genes
- dnaK (ACIU1A_28580): molecular chaperone DnaK [K04043]
- groL (ACIU1A_02655): chaperonin GroEL [K04077; EC 5.6.1.7]
- groL (ACIU1A_07920): chaperonin GroEL [K04077; EC 5.6.1.7]
- groL (ACIU1A_16580): chaperonin GroEL [K04077; EC 5.6.1.7]
- groL (ACIU1A_24035): chaperonin GroEL [K04077; EC 5.6.1.7]
- groL (ACIU1A_32850): chaperonin GroEL [K04077; EC 5.6.1.7]
- ACIU1A_24570: gamma-glutamylcyclotransferase [K07232; EC 4.3.2.7]
